One subsystem of Path2Models BMID000000142134, a genome-scale metabolic model of Paracoccidioides brasiliensis (strain ATCC MYA-826 / Pb01): 28 reactions and 16 genes.
The model assigns no subsystems; reactions are grouped by the KEGG pathway of their KEGG reaction, so a group may be only a fragment of its pathway. Arrows are two-way because the pipeline did not curate directions.

1. R07486, EC 1.14.21.6, 1.3.3.-
   2 H(+) + 5-dehydroavenasterol ⇌ avenasterol  (intracellular)
   Genes: PAAG_03651
   KEGG R07486

2. delta8,24-Cholestadien-3beta-ol delta7-delta8-isomerase, EC 1.1.1.53, 5.3.3.1, 5.3.3.5
   5alpha-cholesta-7,24-dien-3beta-ol ⇌ zymosterol  (intracellular)
   Genes: PAAG_02126
   KEGG R04804

3. S-Adenosyl-L-methionine:zymosterol C-methyltransferase, EC 2.1.1.41
   H(+) + fecosterol + S-adenosyl-L-homocysteine ⇌ S-adenosyl-L-methionine + zymosterol  (intracellular)
   Genes: PAAG_01575
   KEGG R04427

4. R07481, EC 2.1.1.41
   H(+) + S-adenosyl-L-homocysteine + 24-methylenecycloartanol ⇌ cycloartenol + S-adenosyl-L-methionine  (intracellular)
   Genes: PAAG_01575
   KEGG R07481

5. Cholesterol:NADP+ delta7-oxidoreductase, EC 1.3.1.21
   H(+) + NADPH + cholesta-5,7-dien-3beta-ol ⇌ cholesterol + NADP(+)  (intracellular)
   Genes: PAAG_04766
   KEGG R01456

6. Cholesterol:NAD+ delta7-oxidoreductase, EC 1.3.1.21
   H(+) + NADH(2-) + cholesta-5,7-dien-3beta-ol ⇌ cholesterol + NAD(+)  (intracellular)
   Genes: PAAG_04766
   KEGG R01451

7. cholesterol ester acylhydrolase, EC 3.1.1.13
   H2O + cholesterol ester ⇌ cholesterol + fatty acid anion  (intracellular)
   Genes: PAAG_03194
   KEGG R01462

8. Acyl-CoA:cholesterol O-acyltransferase, EC 2.3.1.26
   cholesterol + acyl-CoA ⇌ CoA + cholesterol ester  (intracellular)
   Genes: PAAG_01841
   KEGG R01461

9. 5alpha-cholest-7-en-3beta-ol, NADH:oxygen 5-oxidoreductase, EC 1.14.21.6
   2 H2O + cholesta-5,7-dien-3beta-ol + NAD(+) ⇌ H(+) + NADH(2-) + dioxygen + 5alpha-cholest-7-en-3beta-ol  (intracellular)
   Genes: PAAG_03651
   KEGG R03310

10. 5alpha-cholest-7-en-3beta-ol, NADPH:oxygen 5-oxidoreductase, EC 1.14.21.6, 1.3.3.2
   2 H2O + NADP(+) + cholesta-5,7-dien-3beta-ol ⇌ H(+) + dioxygen + NADPH + 5alpha-cholest-7-en-3beta-ol  (intracellular)
   Genes: PAAG_03651
   KEGG R07215

11. 5alpha-Cholest-7-en-3beta-ol delta7-delta8-isomerase, EC 5.3.3.5
   5alpha-cholest-8-en-3beta-ol ⇌ 5alpha-cholest-7-en-3beta-ol  (intracellular)
   Genes: PAAG_02126
   KEGG R03353

12. sterol,NADPH:oxygen oxidoreductase (14-methyl cleaving), EC 1.14.13.70
   4 H2O + formate + 3 NADP(+) + 4α-methyl-5α-ergosta-8,14,24(28)-trien-3β-ol ⇌ 2 H(+) + obtusifoliol + 3 dioxygen + 3 NADPH  (intracellular)
   Genes: PAAG_00827
   KEGG R05731

13. R07509, EC 1.14.13.72
   4 H2O + 4α-carboxy-4β-methyl-5α-cholesta-8,24-dien-3β-ol + 3 NADP(+) ⇌ 2 H(+) + 3 dioxygen + 3 NADPH + 14-demethyllanosterol  (intracellular)
   Genes: PAAG_01506 or PAAG_03253
   KEGG R07509

14. 4,4-dimethyl-5a-cholesta-8,24-dien-3b-ol:NADP+ D14-oxidoreductase, EC 1.3.1.70
   H(+) + 4,4-dimethyl-5alpha-cholesta-8,14,24-trien-3beta-ol + NADPH ⇌ NADP(+) + 14-demethyllanosterol  (intracellular)
   Genes: PAAG_01795
   KEGG R05639

15. ergosterol:NADP+ Delta24(24(1))-oxidoreductase, EC 1.3.1.71
   H(+) + ergosta-5,7,22,24(28)-tetraen-3beta-ol + NADPH ⇌ NADP(+) + ergosterol  (intracellular)
   Genes: PAAG_07980
   KEGG R05641

16. R07506
   H(+) + ergosta-5,7,22,24(28)-tetraen-3beta-ol + NADPH ⇌ NADP(+) + ergosta-5,7,24(28)-trien-3beta-ol  (intracellular)
   Genes: PAAG_00231
   KEGG R07506

17. 5alpha-cholest-7-en-3beta-ol, NAD(P)H:oxygen 5-oxidoreductase, EC 1.14.21.6
   H(+) + ergosta-5,7,24(28)-trien-3beta-ol + NADPH ⇌ NADP(+) + episterol  (intracellular)
   Genes: PAAG_03651
   KEGG R07505

18. R07491, EC 1.14.21.6
   episterol ⇌ ergosta-5,7,24(28)-trien-3beta-ol  (intracellular)
   Genes: PAAG_03651
   KEGG R07491

19. R07492, EC 1.3.1.21
   ergosta-5,7,24(28)-trien-3beta-ol ⇌ 24-methylenecholesterol  (intracellular)
   Genes: PAAG_04766
   KEGG R07492

20. R07483, EC 1.3.1.70
   H(+) + NADPH + 4α-methyl-5α-ergosta-8,14,24(28)-trien-3β-ol ⇌ NADP(+) + 4α-methyl-5α-ergosta-8,24-dien-3β-ol  (intracellular)
   Genes: PAAG_01795
   KEGG R07483

21. R07484, EC 5.3.3.5
   24-methylidenelophenol ⇌ 4α-methyl-5α-ergosta-8,24-dien-3β-ol  (intracellular)
   Genes: PAAG_02126
   KEGG R07484

22. Lanosterol,NADPH:oxygen oxidoreductase (14-methyl cleaving), EC 1.14.13.70
   2 H(+) + 3 dioxygen + lanosterol + 3 NADPH ⇌ 4,4-dimethyl-5alpha-cholesta-8,14,24-trien-3beta-ol + 4 H2O + formate + 3 NADP(+)  (intracellular)
   Genes: PAAG_00827
   KEGG R05640

23. 4alpha-methylzymosterol:NADP+ 3-oxidoreductase, EC 1.1.1.270
   H(+) + 3-dehydro-4-methylzymosterol + NADPH ⇌ 4alpha-methylzymosterol + NADP(+)  (intracellular)
   Genes: PAAG_02717
   KEGG R07495

24. presqualene-diphosphate diphosphate-lyase (reducing, squalene-forming), EC 1.3.1.-, 1.3.1.96, 2.5.1.21
   H(+) + presqualene diphosphate + NADPH ⇌ diphosphate(3-) + squalene + NADP(+)  (intracellular)
   Genes: PAAG_09054
   KEGG R02872

25. squalene,NADPH:oxygen oxidoreductase (2,3-epoxidizing), EC 1.14.13.132, 1.14.99.7
   H(+) + squalene + dioxygen + NADPH ⇌ (S)-2,3-epoxysqualene + H2O + NADP(+)  (intracellular)
   Genes: PAAG_08773
   KEGG R02874

26. (S)-2,3-Epoxysqualene mutase (cyclizing, lanosterol-forming), EC 5.4.99.7
   (S)-2,3-epoxysqualene ⇌ lanosterol  (intracellular)
   Genes: PAAG_04196
   KEGG R03199

27. farnesyl-diphosphate:farnesyl-diphosphate farnesyltransferase, EC 2.5.1.-, 2.5.1.103, 2.5.1.21, 2.5.1.96
   2 Farnesyl diphosphate ⇌ diphosphate(3-) + presqualene diphosphate  (intracellular)
   Genes: PAAG_09054
   KEGG R00702

28. R07487, EC 1.3.1.21
   5-dehydroavenasterol ⇌ isofucosterol  (intracellular)
   Genes: PAAG_04766
   KEGG R07487

Subsystem: Steroid biosynthesis